One subsystem of 595468.4 (emmamglass/ProbioticsAndWomensHealth), a genome-scale metabolic model of Gleimia hominis: 27 reactions and 29 genes.
The model file names no subsystems; reactions are grouped by the subsystem or pathway that their identifiers have in BiGG, VMH, KEGG or MetaCyc, so a group may be only a fragment of its pathway.
Identifiers like soo:FBF35_09435 are KEGG genes, often of other species, which seem to stand in for this genome's matching genes.

- Oxaloacetate + ITP → CO2 + Phosphoenolpyruvate + IDP in the cytosol. Itp:Oxaloacetate Carboxy-Lyase (Adding Itp; Phosphoenolpyruvate-Forming) (EC 4.1.1.32), encoded by soo:FBF35_09435 or arca:HC352_02635.
- Oxaloacetate + GTP ⇌ CO2 + GDP + Phosphoenolpyruvate in the cytosol. Gtp:Oxaloacetate Carboxy-Lyase (Adding Gtp;Phosphoenolpyruvate-Forming) (EC 4.1.1.32), encoded by soo:FBF35_09435 or arca:HC352_02635.
- ADP + Phosphoenolpyruvate + H+ ⇌ ATP + Pyruvate in the cytosol. ATP:pyruvate 2-O-phosphotransferase (EC 2.7.1.40), encoded by avu:BK816_03990.
- TPP + Pyruvate + H+ → 2-Hydroxyethyl-ThPP + CO2 in the cytosol. pyruvate dehydrogenase E1 component alpha subunit (EC 1.2.4.1, 2.2.1.6, 4.1.1.1), encoded by soo:FBF35_04795.
- Lipoamide + 2-Hydroxyethyl-ThPP ⇌ TPP + S-Acetyldihydrolipoamide in the cytosol. 2-(alpha-Hydroxyethyl)thiamine diphosphate:lipoamide (EC 1.2.4.1), encoded by soo:FBF35_04795.
- L-Lactate + NAD ⇌ NADH + Pyruvate + H+ in the cytosol. (S)-Lactate:NAD+ oxidoreductase (EC 1.1.1.27), encoded by amy:ADJ76_02005.
- 2-Phospho-D-glycerate ⇌ H2O + Phosphoenolpyruvate in the cytosol. 14-3-2-protein (EC 4.2.1.11), encoded by avu:BK816_06365.
- 3-Phosphoglycerate ⇌ 2-Phospho-D-glycerate in the cytosol. 2-Phospho-D-glycerate 2,3-phosphomutase (EC 5.4.2.1, 5.4.2.11, 5.4.2.12), encoded by bde:BDP_1223 or kbs:EPA93_10980 or aos:AXE84_03535 or noz:DMB37_07705.
- Glucose-1-phosphate ⇌ D-glucose-6-phosphate in the cytosol. Phosphoglucomutase (EC 5.4.2.2, 5.4.2.5), encoded by actz:CWT12_00495 or salx:SALLE_v1c03860.
- D-glucose-6-phosphate ⇌ beta-D-Glucose 6-phosphate in the cytosol. Glucose-6-Phosphate Isomerase (EC 5.1.3.15, 5.3.1.9), encoded by vei:Veis_4222 or rdn:HMPREF0733_10146.
- ATP + beta-D-Glucose ⇌ ADP + H+ + beta-D-Glucose 6-phosphate in the cytosol. Glucokinase (EC 2.7.1.1, 2.7.1.2), encoded by air:NCTC12972_01082 or atm:ANT_08960 or rei:IE4771_CH02330.
- beta-D-Glucose 6-phosphate ⇌ D-fructose-6-phosphate in the cytosol. Glucose-6-Phosphate Isomerase (EC 5.3.1.9), encoded by vei:Veis_4222 or rdn:HMPREF0733_10146.
- Salicin-6P + H2O ⇌ Saligenin + beta-D-Glucose 6-phosphate in the cytosol. Salicin 6-phosphate glucohydrolase (EC 3.2.1.86), encoded by tdf:H9L22_13980.
- Arbutin-6P + H2O ⇌ Quinol + beta-D-Glucose 6-phosphate in the cytosol. Arbutin 6-phosphate glucohydrolase (EC 3.2.1.86), encoded by tdf:H9L22_13980.
- Ethanol + NAD ⇌ NADH + H+ + Acetaldehyde in the cytosol. ALCOHOL-DEHYDROG-RXN (EC 1.1.1.1, 1.1.1.71), encoded by rha:RHA1_ro02684.
- ATP + 3-Phosphoglycerate ⇌ 1,3-Bisphospho-D-glycerate + ADP in the cytosol. 3-PGK (EC 2.7.2.3), encoded by dsd:GD606_04755 or avu:BK816_04215.
- NAD + Phosphate + Glyceraldehyde3-phosphate ⇌ NADH + H+ + 1,3-Bisphospho-D-glycerate in the cytosol. 3-phosphoglyceraldehyde dehydrogenase (EC 1.2.1.12, 1.2.1.59), encoded by air:NCTC12972_00879.
- Protein N-pros-phosphohistidine + ALPHA-D-GLUCOSE ⇌ 6-O-phosphonato-alpha-D-glucopyranose + Protein histidine in the cytosol. Protein-N(pai)-phosphohistidine:sugar N(pai)-phosphotransferase (EC 2.7.1.69), encoded by rop:ROP_12550.
- Salicin + Protein N-pros-phosphohistidine ⇌ Salicin-6P + Protein histidine in the cytosol. Protein-N(pai)-phosphohistidine:sugar N(pai)-phosphotransferase (EC 2.7.1.69), encoded by rop:ROP_12550.
- Ursin + Protein N-pros-phosphohistidine ⇌ Arbutin-6P + Protein histidine in the cytosol. Protein-N(pai)-phosphohistidine:sugar N(pai)-phosphotransferase (EC 2.7.1.69), encoded by rop:ROP_12550.
- ATP + ALPHA-D-GLUCOSE ⇌ ADP + H+ + 6-O-phosphonato-alpha-D-glucopyranose in the cytosol. ATP:alpha-D-glucose 6-phosphotransferase (EC 2.7.1.1, 2.7.1.2), encoded by air:NCTC12972_01082 or atm:ANT_08960 or rei:IE4771_CH02330.
- 6-O-phosphonato-alpha-D-glucopyranose ⇌ 6-O-phosphonato-beta-D-fructofuranose in the cytosol. RXN-6182 (EC 5.3.1.9), encoded by vei:Veis_4222 or rdn:HMPREF0733_10146.
- ATP + 6-O-phosphonato-beta-D-fructofuranose ⇌ ADP + H+ + 1,6-di-O-phosphonato-beta-D-fructofuranose in the cytosol. 6-phosphofructokinase (EC 2.7.1.11), encoded by soo:FBF35_08280.
- 1,6-di-O-phosphonato-beta-D-fructofuranose ⇌ Glycerone-phosphate + Glyceraldehyde3-phosphate in the cytosol. 1,6-Diphosphofructose aldolase (EC 4.1.2.13), encoded by ahe:Arch_0192 or soo:FBF35_01935.
- Glyceraldehyde3-phosphate ⇌ Glycerone-phosphate in the cytosol. Triosephosphate Isomerase (EC 5.3.1.1), encoded by avu:BK816_04220.
- D-Glucose ⇌ beta-D-Glucose in the cytosol. Aldose 1-epimerase (EC 5.1.3.3), encoded by tpyo:X956_08960.
- NAD + Dihydrolipoamide-E ⇌ NADH + H+ + Enzyme N6-(lipoyl)lysine in the cytosol. Enzyme N6-(Dihydrolipoyl)Lysine:Nad+ Oxidoreductase; Dihydrolipoyl Dehydrogenase (EC 1.8.1.4), encoded by avu:BK816_05335.

Genes: soo:FBF35_09435, arca:HC352_02635, avu:BK816_03990, soo:FBF35_04795, bde:BDP_1223, kbs:EPA93_10980, aos:AXE84_03535, noz:DMB37_07705, actz:CWT12_00495, salx:SALLE_v1c03860, rha:RHA1_ro02684, dsd:GD606_04755, avu:BK816_04215, rop:ROP_12550, air:NCTC12972_00879, avu:BK816_06365, tpyo:X956_08960, ahe:Arch_0192, soo:FBF35_01935, amy:ADJ76_02005, air:NCTC12972_01082, atm:ANT_08960, rei:IE4771_CH02330, vei:Veis_4222, rdn:HMPREF0733_10146, tdf:H9L22_13980, avu:BK816_04220, avu:BK816_05335, soo:FBF35_08280

Subsystem: Glycolysis / Gluconeogenesis